One subsystem of KBase model GCF_000993805.1, a genome-scale metabolic model of Infirmifilum uzonense: 4 reactions.
The model file names no subsystems; reactions are grouped by the subsystem or pathway that their identifiers have in BiGG, VMH, KEGG or MetaCyc, so a group may be only a fragment of its pathway.

1. N-carbamyl-L-glutamate amidohydrolase, EC 3.5.1.87
   CO2 + NH3 + L-Glutamate → H2O + 2 H+ + N-Carbamyl-L-glutamate  (cytosol)

2. rxn03329
   H+ + N-Carbamyl-L-glutamate → H2O + Hydantoin-propionate  (cytosol)

3. 4,5-Dihydro-4-oxo-5-imidazolepropanoate hydro-lyase, EC 4.2.1.49
   H+ + 4-Imidazolone-5-propanoate → H2O + Urocanate  (cytosol)

4. L-histidine ammonia-lyase (urocanate-forming), EC 4.3.1.3
   NH3 + Urocanate → L-Histidine  (cytosol)

Subsystem: Histidine metabolism